Organism: Streptococcus oralis subsp. oralis. Proteins placed by automatic annotation (unreviewed entries).

Sub-pathway: L-seryl-tRNA(Sec) from L-serine and tRNA(Sec)
Step 1 of 1: serine--tRNA ligase (EC 6.1.1.11). Genes: serS (B7712_08490, A0A1X1GKN1)
  tRNA(Sec) + L-serine + ATP = L-seryl-tRNA(Sec) + AMP + diphosphate + H(+) [RHEA:42580]
  tRNA(Ser) + L-serine + ATP = L-seryl-tRNA(Ser) + AMP + diphosphate + H(+) [RHEA:12292]

Pathway: selenocysteinyl-tRNA(Sec) biosynthesis (aminoacyl-trna biosynthesis) in Streptococcus oralis subsp. oralis.
